MapMan bin: Lipid metabolism > glycerolipid biosynthesis > triacylglycerol > phospholipid:diacylglycerol acyltransferase activities
Species: Cenchrus purpureus
Database: MapMan bin assignment (PLAZA 5.0)
Identifier: 5.2.3.2
Parent bin: Lipid metabolism > glycerolipid biosynthesis > triacylglycerol
Child terms with annotated genes: Lipid metabolism > glycerolipid biosynthesis > triacylglycerol > phospholipid:diacylglycerol acyltransferase activities > phospholipid:diacylglycerol acyltransferase (PDAT) (3)

Lipid metabolism > glycerolipid biosynthesis > triacylglycerol > phospholipid:diacylglycerol acyltransferase activities > phospholipid:diacylglycerol acyltransferase (PDAT) (3):
GWHGAORA007980, GWHGAORA047772, GWHGAORA047787
